A KEGG organism pathway
Organism: Ramlibacter tataouinensis (Prokaryotes > Bacteria > Betaproteobacteria > Ramlibacter)
The steps and any description are KEGG's general ones. This genome's genes are matched to them by orthology.

[Reaction sequence 1]
Step 1: D-Fructose 6-phosphate + D-Glyceraldehyde 3-phosphate <=> D-Erythrose 4-phosphate + D-Xylulose 5-phosphate (R01067, EC 2.2.1.1). Catalysed by transketolase: Rta_31430, tkt (Rta_31440), Rta_37770.
Step 2: D-Erythrose 4-phosphate + D-Fructose 6-phosphate <=> Sedoheptulose 7-phosphate + D-Glyceraldehyde 3-phosphate. Sedoheptulose 7-phosphate + D-Glyceraldehyde 3-phosphate <=> D-Erythrose 4-phosphate + D-Fructose 6-phosphate (R08575, EC 2.2.1.2). Catalysed by transaldolase: tal (Rta_35170).
Step 3: Sedoheptulose 7-phosphate + D-Glyceraldehyde 3-phosphate <=> D-Ribose 5-phosphate + D-Xylulose 5-phosphate (R01641, EC 2.2.1.1). Catalysed by transketolase: Rta_31430, tkt, Rta_37770.
Step 4: D-Xylulose 5-phosphate <=> D-Ribulose 5-phosphate. D-Ribulose 5-phosphate <=> D-Xylulose 5-phosphate (R01529, EC 5.1.3.1). Catalysed by ribulose-phosphate 3-epimerase: rpe (Rta_35910).
Step 5: D-Ribulose 5-phosphate <=> D-Ribose 5-phosphate. D-Ribose 5-phosphate <=> D-Ribulose 5-phosphate (R01056, EC 5.3.1.6). Catalysed by ribose 5-phosphate isomerase A: rpiA (Rta_18610).

[Reaction sequence 2 (genes listed for only part of it)]
Step 1: beta-D-Glucose 6-phosphate => D-Glucono-1,5-lactone 6-phosphate. beta-D-Glucose 6-phosphate + NADP+ <=> D-Glucono-1,5-lactone 6-phosphate + NADPH + H+ (R02736, EC 1.1.1.363, 1.1.1.49). Catalysed by glucose-6-phosphate 1-dehydrogenase: zwf (Rta_35180). Alternatively: beta-D-Glucose 6-phosphate + NAD+ <=> D-Glucono-1,5-lactone 6-phosphate + NADH + H+ (R10907, EC 1.1.1.363). Catalysed by glucose-6-phosphate 1-dehydrogenase: zwf.
Step 2: D-Glucono-1,5-lactone 6-phosphate => 6-Phospho-D-gluconate. Reaction R02035. No gene is listed for this step.
Step 3: 6-Phospho-D-gluconate => D-Ribulose 5-phosphate. Reaction R01528 or R10221. No gene is listed for this step.
Step 4: D-Ribulose 5-phosphate <=> D-Xylulose 5-phosphate. Reaction R01529 (rpe), as in step 4 of reaction sequence 1.
Step 5: From the product of step 3: D-Ribulose 5-phosphate <=> D-Ribose 5-phosphate. Reaction R01056 (rpiA), as in step 5 of reaction sequence 1.
Step 6: D-Ribose 5-phosphate + D-Xylulose 5-phosphate <=> Sedoheptulose 7-phosphate + D-Glyceraldehyde 3-phosphate. Reaction R01641 (Rta_31430, tkt, Rta_37770), as in step 3 of reaction sequence 1.
Step 7: Sedoheptulose 7-phosphate + D-Glyceraldehyde 3-phosphate <=> D-Erythrose 4-phosphate + D-Fructose 6-phosphate. Reaction R08575 (tal), as in step 2 of reaction sequence 1.
Step 8: D-Erythrose 4-phosphate + D-Xylulose 5-phosphate <=> D-Fructose 6-phosphate + D-Glyceraldehyde 3-phosphate. Reaction R01067 (Rta_31430, tkt, Rta_37770), as in step 1 of reaction sequence 1.
Step 9: D-Fructose 6-phosphate <=> alpha-D-Glucose 6-phosphate. alpha-D-Glucose 6-phosphate <=> D-Fructose 6-phosphate (R13199, EC 5.3.1.9). Catalysed by glucose-6-phosphate isomerase: pgi (Rta_35160).
Step 10: alpha-D-Glucose 6-phosphate <=> beta-D-Glucose 6-phosphate (R02739, EC 5.3.1.9). Catalysed by glucose-6-phosphate isomerase: pgi.

[Reaction sequence 3 (genes listed for only part of it)]
Step 1: beta-D-Glucose 6-phosphate => D-Glucono-1,5-lactone 6-phosphate. Reaction R02736 (zwf), as in step 1 of reaction sequence 2.
Step 2: D-Glucono-1,5-lactone 6-phosphate => 6-Phospho-D-gluconate. Reaction R02035. No gene is listed for this step.
Step 3: 6-Phospho-D-gluconate => 2-Dehydro-3-deoxy-6-phospho-D-gluconate. 6-Phospho-D-gluconate <=> 2-Dehydro-3-deoxy-6-phospho-D-gluconate + H2O (R02036, EC 4.2.1.12). Catalysed by phosphogluconate dehydratase: edd (Rta_11340).
Step 4: 2-Dehydro-3-deoxy-6-phospho-D-gluconate <=> D-Glyceraldehyde 3-phosphate + Pyruvate (R05605, EC 4.1.2.14). Catalysed by 2-dehydro-3-deoxyphosphogluconate aldolase / (4S)-4-hydroxy-2-oxoglutarate aldolase: eda (Rta_11350).

[Further reactions]
  D-Fructose 1,6-bisphosphate <=> D-Glyceraldehyde 3-phosphate. D-Fructose 1,6-bisphosphate <=> Glycerone phosphate + D-Glyceraldehyde 3-phosphate (R01068, EC 4.1.2.13). Catalysed by fructose-bisphosphate aldolase, class II: fba (Rta_36820).
  D-Ribose 5-phosphate <=> 5-Phospho-alpha-D-ribose 1-diphosphate. ATP + D-Ribose 5-phosphate <=> AMP + 5-Phospho-alpha-D-ribose 1-diphosphate (R01049, EC 2.7.6.1). Catalysed by ribose-phosphate pyrophosphokinase: prs (Rta_33280).
  2-Dehydro-3-deoxy-D-gluconate => 2-Dehydro-3-deoxy-6-phospho-D-gluconate. ATP + 2-Dehydro-3-deoxy-D-gluconate <=> ADP + 2-Dehydro-3-deoxy-6-phospho-D-gluconate (R01541, EC 2.7.1.45). Catalysed by 2-dehydro-3-deoxygluconokinase: Rta_11250.
  6-Phospho-D-gluconate => 6-Phospho-2-dehydro-D-gluconate. 6-Phospho-D-gluconate + NAD+ <=> 6-Phospho-2-dehydro-D-gluconate + NADH + H+ (R02032, EC 1.1.1.43). Catalysed by phosphogluconate 2-dehydrogenase: tkrA (Rta_05240).
  6-Phospho-D-gluconate => 6-Phospho-2-dehydro-D-gluconate. 6-Phospho-D-gluconate + NADP+ <=> 6-Phospho-2-dehydro-D-gluconate + NADPH + H+ (R02034, EC 1.1.1.43). Catalysed by phosphogluconate 2-dehydrogenase: tkrA.
  D-Fructose 1,6-bisphosphate => D-Fructose 6-phosphate. D-Fructose 1,6-bisphosphate + H2O <=> D-Fructose 6-phosphate + Orthophosphate (R00762, EC 3.1.3.11). Catalysed by fructose-1,6-bisphosphatase I: Rta_10380.
  alpha-D-Glucose 6-phosphate <=> beta-D-Fructose 6-phosphate (R02740, EC 5.3.1.9). Catalysed by glucose-6-phosphate isomerase: pgi.
  D-Gluconic acid => 6-Phospho-D-gluconate. ATP + D-Gluconic acid <=> ADP + 6-Phospho-D-gluconate (R01737, EC 2.7.1.12). Catalysed by gluconokinase: idnK (Rta_07490).
  D-Gluconic acid <=> 2-Keto-D-gluconic acid. D-Gluconic acid + NADP+ <=> 2-Keto-D-gluconic acid + NADPH + H+ (R01739, EC 1.1.1.215). Catalysed by glyoxylate/hydroxypyruvate/2-ketogluconate reductase: tkrA (Rta_24600).
  2-Keto-D-gluconic acid => 6-Phospho-2-dehydro-D-gluconate. ATP + 2-Keto-D-gluconic acid <=> ADP + 6-Phospho-2-dehydro-D-gluconate (R02658, EC 2.7.1.13). Catalysed by dehydrogluconokinase: Rta_05230.
  D-Gluconic acid => 2-Keto-D-gluconic acid. D-Gluconic acid + FAD <=> 2-Keto-D-gluconic acid + FADH2 (R01741, EC 1.1.99.3). Catalysed by gluconate 2-dehydrogenase alpha chain: Rta_06280, Rta_11600; gluconate 2-dehydrogenase gamma chain: Rta_06290, Rta_11590.
  D-Glycerate => 2-Phospho-D-glycerate. D-Glycerate + ATP <=> 2-Phospho-D-glycerate + ADP (R08572, EC 2.7.1.165). Catalysed by glycerate 2-kinase: ttuD (Rta_32530).
  D-Glucono-1,5-lactone => D-Gluconic acid. D-Glucono-1,5-lactone + H2O <=> D-Gluconic acid (R01519, EC 3.1.1.17). Catalysed by gluconolactonase: Rta_17730.
  beta-D-Glucose <=> D-Glucono-1,5-lactone. beta-D-Glucose + NAD+ <=> D-Glucono-1,5-lactone + NADH + H+ (R01520, EC 1.1.1.47). Catalysed by glucose 1-dehydrogenase: Rta_11460.
  beta-D-Glucose <=> D-Glucono-1,5-lactone. beta-D-Glucose + NADP+ <=> D-Glucono-1,5-lactone + NADPH + H+ (R01521, EC 1.1.1.47). Catalysed by glucose 1-dehydrogenase: Rta_11460.
  D-Ribose 1,5-bisphosphate => 5-Phospho-alpha-D-ribose 1-diphosphate. D-Ribose 1,5-bisphosphate + ATP <=> 5-Phospho-alpha-D-ribose 1-diphosphate + ADP (R06836, EC 2.7.4.23). Catalysed by ribose 1,5-bisphosphokinase: Rta_22510.

The pathway described above: Pentose phosphate pathway - Ramlibacter tataouinensis
KEGG pathway rta00030
Class: Metabolism > Carbohydrate metabolism

[Modules complete in this genome]
  PRPP biosynthesis, ribose-5P => PRPP (M00005)
  Pentose phosphate pathway, non-oxidative phase, fructose-6P => ribose-5P (M00007)
